Organism: Fusarium vanettenii 77-13-4. Proteins placed by automatic annotation (unreviewed entries).

Other members. Genes: NECHADRAFT_99757 (C7YN79), NECHADRAFT_73669 (C7YT88), NECHADRAFT_101622 (C7YU26), NECHADRAFT_89657 (C7YVY7)

Pathway: oxidative phosphorylation (energy metabolism) in Fusarium vanettenii 77-13-4.
